FAD biosynthesis in Antarctobacter albus

Class: Cofactor biosynthesis. Proteins placed by automatic annotation (unreviewed entries).

Sub-pathway: FAD from FMN
Step 1 of 1: FAD synthase (EC 2.7.7.2). Genes: OA50_04347 (A0A0B3RI89)
  FMN + ATP + H(+) = FAD + diphosphate [RHEA:17237]
Step 1 of 1: FAD synthase (EC 2.7.7.2); riboflavin kinase (EC 2.7.1.26). Genes: OA50_02680 (A0A0B3SQE4)
  FMN + ATP + H(+) = FAD + diphosphate [RHEA:17237]
  riboflavin + ATP = FMN + ADP + H(+) [RHEA:14357]
